One subsystem of AGORA2 Clostridium mediterraneense Marseille P2434, a genome-scale metabolic model of Clostridium mediterraneense Marseille P2434, version 2.01: 41 reactions and 7 genes.

1. 12-methyl-3-hydroxy-tetra-decanoyl-ACP hydro-lyase, EC 4.2.1.59
   12-methyl-3-hydroxy-tetra-decanoyl-ACP → 12-methyl-trans-tetra-dec-2-enoyl-ACP + H2O  (cytosol)
   Genes: BN8917_RS09370

2. 13-methyl-3-hydroxy-tetra-decanoyl-ACP hydro-lyase, EC 4.2.1.59
   13-methyl-3-hydroxy-tetra-decanoyl-ACP → 13-methyl-trans-tetra-dec-2-enoyl-ACP + H2O  (cytosol)
   Genes: BN8917_RS09370

3. 3-hydroxyacyl-[acyl-carrier-protein] dehydratase (n-C14:1), EC 4.2.1.59
   (R)-3-hydroxy-cis-myristol-7-eoyl-[acyl-carrier protein] → H2O + trans-3-cis-7-myristoleoyl-[acyl-carrier protein]  (cytosol)
   Genes: BN8917_RS09370

4. 3-hydroxyacyl-[acyl-carrier-protein] dehydratase (n-C18:1), EC 4.2.1.59
   (R)-3-hydroxy-cis-vacc-11-enoyl-[acyl-carrier protein] → H2O + trans-3-cis-11-vacceoyl-[acyl-carrier protein]  (cytosol)
   Genes: BN8917_RS09370

5. 6-methyl-3-hydroxy-octanoyl-ACP hydro-lyase, EC 4.2.1.59
   6-methyl-3-hydroxy-octanoyl-ACP → 6-methyl-trans-oct-2-enoyl-ACP + H2O  (cytosol)
   Genes: BN8917_RS09370

6. 7-methyl-3-hydroxy-octanoyl-ACP hydro-lyase, EC 4.2.1.59
   7-methyl-3-hydroxy-octanoyl-ACP → 7-methyl-trans-oct-2-enoyl-ACP + H2O  (cytosol)
   Genes: BN8917_RS09370

7. 9-methyl-3-hydroxy-decanoyl-ACP hydro-lyase, EC 4.2.1.59
   9-methyl-3-hydroxy-decanoyl-ACP → 9-methyl-trans-dec-2-enoyl-ACP + H2O  (cytosol)
   Genes: BN8917_RS09370

8. enoyl-[acyl-carrier-protein] reductase (NADH) (n-C10:0), EC 1.3.1.9
   H+ + NADH + trans-Dec-2-enoyl-[acyl-carrier protein] → Decanoyl-ACP (n-C10:0ACP) + NAD+  (cytosol)
   Genes: BN8917_RS06325

9. 3-oxoacyl-[acyl-carrier-protein] synthase (n-C12:0), EC 2.3.1.41
   Decanoyl-ACP (n-C10:0ACP) + H+ + Malonyl-[acyl-carrier protein] → 3-Oxododecanoyl-[acyl-carrier protein] + acyl carrier protein + CO2  (cytosol)
   Genes: BN8917_RS09380

10. 3-oxoacyl-[acyl-carrier-protein] reductase (n-C12:0), EC 1.1.1.100
   3-Oxododecanoyl-[acyl-carrier protein] + H+ + NADPH ⇌ (R)-3-Hydroxydodecanoyl-[acyl-carrier protein] + NADP+  (cytosol)
   Genes: BN8917_RS09385

11. 3-hydroxyacyl-[acyl-carrier-protein] dehydratase (n-C12:0), EC 4.2.1.59
   (R)-3-Hydroxydodecanoyl-[acyl-carrier protein] → H2O + trans-Dodec-2-enoyl-[acyl-carrier protein]  (cytosol)
   Genes: BN8917_RS09370

12. enoyl-[acyl-carrier-protein] reductase (NADH) (n-C12:0), EC 1.3.1.9
   H+ + NADH + trans-Dodec-2-enoyl-[acyl-carrier protein] → Dodecanoyl-ACP (n-C12:0ACP) + NAD+  (cytosol)
   Genes: BN8917_RS06325

13. 3-oxoacyl-[acyl-carrier-protein] synthase (n-C14:0), EC 2.3.1.41
   Dodecanoyl-ACP (n-C12:0ACP) + H+ + Malonyl-[acyl-carrier protein] → 3-Oxotetradecanoyl-[acyl-carrier protein] + acyl carrier protein + CO2  (cytosol)
   Genes: BN8917_RS09380

14. 3-oxoacyl-[acyl-carrier-protein] reductase (n-C14:0), EC 1.1.1.100
   3-Oxotetradecanoyl-[acyl-carrier protein] + H+ + NADPH ⇌ (R)-3-Hydroxytetradecanoyl-[acyl-carrier protein] + NADP+  (cytosol)
   Genes: BN8917_RS09385

15. 3-hydroxyacyl-[acyl-carrier-protein] dehydratase (n-C14:0), EC 4.2.1.59
   (R)-3-Hydroxytetradecanoyl-[acyl-carrier protein] → H2O + trans-Tetradec-2-enoyl-[acyl-carrier protein]  (cytosol)
   Genes: BN8917_RS09370

16. enoyl-[acyl-carrier-protein] reductase (NADH) (n-C14:0), EC 1.3.1.9
   H+ + NADH + trans-Tetradec-2-enoyl-[acyl-carrier protein] → Myristoyl-ACP (n-C14:0ACP) + NAD+  (cytosol)
   Genes: BN8917_RS06325

17. 3-oxoacyl-[acyl-carrier-protein] synthase (n-C16:0), EC 2.3.1.41
   H+ + Malonyl-[acyl-carrier protein] + Myristoyl-ACP (n-C14:0ACP) → 3-Oxohexadecanoyl-[acyl-carrier protein] + acyl carrier protein + CO2  (cytosol)
   Genes: BN8917_RS09380

18. 3-oxoacyl-[acyl-carrier-protein] reductase (n-C16:0), EC 1.1.1.100
   3-Oxohexadecanoyl-[acyl-carrier protein] + H+ + NADPH ⇌ R-3-hydroxypalmitoyl-[acyl-carrier protein] + NADP+  (cytosol)
   Genes: BN8917_RS09385

19. acyl-[acyl-carrier-protein] synthetase  (n-C14:1), EC 6.2.1.20
   acyl carrier protein + ATP + tetradecenoate (n-C14:1) → AMP + Diphosphate + cis-tetradec-7-enoyl-[acyl-carrier protein] (n-C14:1)  (cytosol)
   Genes: BN8917_RS09395 or BN8917_RS08455

20. acyl-[acyl-carrier-protein] synthetase  (n-C16:1)
   acyl carrier protein + ATP + Hexadecenoate (n-C16:1) → AMP + cis-hexadec-9-enoyl-[acyl-carrier protein] (n-C16:1) + Diphosphate  (cytosol)
   Genes: BN8917_RS09395 or BN8917_RS08455

21. acyl-[acyl-carrier-protein] synthetase  (n-C12:0), EC 6.2.1.20
   acyl carrier protein + ATP + laurate → AMP + Dodecanoyl-ACP (n-C12:0ACP) + Diphosphate  (cytosol)
   Genes: BN8917_RS09395 or BN8917_RS08455

22. acyl-[acyl-carrier-protein] synthetase  (n-C10:0), EC 6.2.1.20
   acyl carrier protein + ATP + Decanoate (n-C10:0) → AMP + Decanoyl-ACP (n-C10:0ACP) + Diphosphate  (cytosol)
   Genes: BN8917_RS09395 or BN8917_RS08455

23. enoyl-[acyl-carrier-protein] reductase (NADH) (n-C16:0), EC 1.3.1.9
   H+ + NADH + trans-Hexadec-2-enoyl-[acyl-carrier protein] → NAD+ + Palmitoyl-ACP (n-C16:0ACP)  (cytosol)
   Genes: BN8917_RS06325

24. 3-oxoacyl-[acyl-carrier-protein] synthase (n-C18:0), EC 2.3.1.41
   H+ + Malonyl-[acyl-carrier protein] + Palmitoyl-ACP (n-C16:0ACP) → 3-Oxooctadecanoyl-[acyl-carrier protein] + acyl carrier protein + CO2  (cytosol)
   Genes: BN8917_RS09380

25. 3-oxoacyl-[acyl-carrier-protein] reductase (n-C18:0), EC 1.1.1.100
   3-Oxooctadecanoyl-[acyl-carrier protein] + H+ + NADPH ⇌ (R)-3-Hydroxyoctadecanoyl-[acyl-carrier protein] + NADP+  (cytosol)
   Genes: BN8917_RS09385

26. 3-hydroxyacyl-[acyl-carrier-protein] dehydratase (n-C18:0), EC 4.2.1.59
   (R)-3-Hydroxyoctadecanoyl-[acyl-carrier protein] → H2O + trans-octadec-2-enoyl-[acyl-carrier protein]  (cytosol)
   Genes: BN8917_RS09370

27. 3-hydroxyacyl-CoA ((R)-3-hydroxybutanoyl-CoA), EC 4.2.1.55
   (R)-3-hydroxybutanoyl-CoA(4-) ⇌ crotonoyl-CoA(4-) + H2O  (cytosol)
   Genes: BN8917_RS05100

28. beta-ketoacyl-ACP synthase, EC 2.3.1.41
   Acetyl-ACP + H+ + Malonyl-[acyl-carrier protein] → acyl carrier protein + Acetoacetyl-ACP + CO2  (cytosol)
   Genes: BN8917_RS09380

29. 3-oxoacyl-[acyl-carrier-protein] reductase (n-C4:0), EC 1.1.1.100
   Acetoacetyl-ACP + H+ + NADPH ⇌ (3R)-3-Hydroxyacyl-[acyl-carrier protein] + NADP+  (cytosol)
   Genes: BN8917_RS09385

30. 3-hydroxyacyl-[acyl-carrier-protein] dehydratase (n-C4:0), EC 4.2.1.59
   (3R)-3-Hydroxyacyl-[acyl-carrier protein] → But-2-enoyl-[acyl-carrier protein] + H2O  (cytosol)
   Genes: BN8917_RS09370

31. enoyl-[acyl-carrier-protein] reductase (NADH) (n-C4:0), EC 1.3.1.9
   But-2-enoyl-[acyl-carrier protein] + H+ + NADH → Butyryl-ACP (n-C4:0ACP) + NAD+  (cytosol)
   Genes: BN8917_RS06325

32. 3-oxoacyl-[acyl-carrier-protein] synthase (n-C6:0), EC 2.3.1.41
   Butyryl-ACP (n-C4:0ACP) + H+ + Malonyl-[acyl-carrier protein] → 3-Oxohexanoyl-[acyl-carrier protein] + acyl carrier protein + CO2  (cytosol)
   Genes: BN8917_RS09380

33. 3-oxoacyl-[acyl-carrier-protein] reductase (n-C6:0), EC 1.1.1.100
   3-Oxohexanoyl-[acyl-carrier protein] + H+ + NADPH ⇌ (R)-3-Hydroxyhexanoyl-[acyl-carrier protein] + NADP+  (cytosol)
   Genes: BN8917_RS09385

34. 3-hydroxyacyl-[acyl-carrier-protein] dehydratase (n-C6:0), EC 4.2.1.59
   (R)-3-Hydroxyhexanoyl-[acyl-carrier protein] → H2O + trans-Hex-2-enoyl-[acyl-carrier protein]  (cytosol)
   Genes: BN8917_RS09370

35. enoyl-[acyl-carrier-protein] reductase (NADH) (n-C6:0), EC 1.3.1.9
   H+ + NADH + trans-Hex-2-enoyl-[acyl-carrier protein] → Hexanoyl-ACP (n-C6:0ACP) + NAD+  (cytosol)
   Genes: BN8917_RS06325

36. 3-oxoacyl-[acyl-carrier-protein] synthase (n-C8:0), EC 2.3.1.41
   H+ + Hexanoyl-ACP (n-C6:0ACP) + Malonyl-[acyl-carrier protein] → 3-Oxooctanoyl-[acyl-carrier protein] + acyl carrier protein + CO2  (cytosol)
   Genes: BN8917_RS09380

37. 3-oxoacyl-[acyl-carrier-protein] reductase (n-C8:0), EC 1.1.1.100
   3-Oxooctanoyl-[acyl-carrier protein] + H+ + NADPH ⇌ (R)-3-Hydroxyoctanoyl-[acyl-carrier protein] + NADP+  (cytosol)
   Genes: BN8917_RS09385

38. 3-hydroxyacyl-[acyl-carrier-protein] dehydratase (n-C8:0), EC 4.2.1.59
   (R)-3-Hydroxyoctanoyl-[acyl-carrier protein] → H2O + trans-Oct-2-enoyl-[acyl-carrier protein]  (cytosol)
   Genes: BN8917_RS09370

39. enoyl-[acyl-carrier-protein] reductase (NADH) (n-C8:0), EC 1.3.1.9
   H+ + NADH + trans-Oct-2-enoyl-[acyl-carrier protein] → NAD+ + Octanoyl-ACP (n-C8:0ACP)  (cytosol)
   Genes: BN8917_RS06325

40. 3-oxoacyl-[acyl-carrier-protein] synthase (n-C10:0), EC 2.3.1.41
   H+ + Malonyl-[acyl-carrier protein] + Octanoyl-ACP (n-C8:0ACP) → 3-Oxodecanoyl-[acyl-carrier protein] + acyl carrier protein + CO2  (cytosol)
   Genes: BN8917_RS09380

41. 3-oxoacyl-[acyl-carrier-protein] reductase (n-C10:0), EC 1.1.1.100
   3-Oxodecanoyl-[acyl-carrier protein] + H+ + NADPH ⇌ (R)-3-Hydroxydecanoyl-[acyl-carrier protein] + NADP+  (cytosol)
   Genes: BN8917_RS09385

Genes: BN8917_RS09370, BN8917_RS09385, BN8917_RS09380, BN8917_RS09395, BN8917_RS08455, BN8917_RS06325, BN8917_RS05100

Subsystem: Fatty acid synthesis